L-tryptophan degradation via kynurenine pathway in Micromonospora matsumotoense

Class: Amino-acid degradation. Proteins placed by automatic annotation (unreviewed entries).

Sub-pathway: L-kynurenine from L-tryptophan
Step 1 of 2: tryptophan 2,3-dioxygenase (EC 1.13.11.11). Genes: kynA (GA0070216_114128, A0A1C5A830)
  L-tryptophan + O2 = N-formyl-L-kynurenine [RHEA:24536]
